Organism: Williamsia limnetica. Proteins placed by automatic annotation (unreviewed entries).

Sub-pathway: UDP from UMP (UMPK route)
Step 1 of 1: UMP kinase (EC 2.7.4.22). Genes: pyrH (DFR67_117102, A0A318RCW8)
  UMP + ATP = UDP + ADP [RHEA:24400]

Sub-pathway: CTP from UDP
Step 2 of 2: CTP synthase (glutamine hydrolyzing) (EC 6.3.4.2). Genes: pyrG (DFR67_10111, A0A318RVH0)
  UTP + L-glutamine + ATP + H2O = CTP + L-glutamate + ADP + phosphate + 2 H(+) [RHEA:26426]
  L-glutamine + H2O = L-glutamate + NH4(+) [RHEA:15889]
  UTP + NH4(+) + ATP = CTP + ADP + phosphate + 2 H(+) [RHEA:16597]

Pathway: CTP biosynthesis via de novo pathway (pyrimidine metabolism) in Williamsia limnetica.
